Organism: Streptomyces qinzhouensis. Proteins placed by automatic annotation (unreviewed entries).

Sub-pathway: D-ribose 5-phosphate from beta-D-ribopyranose
Step 2 of 2: ribokinase (EC 2.7.1.15). Genes: rbsK (FQU76_06770, A0A5B8ID66), rbsK (FQU76_26860, A0A5B8JDG9)
  D-ribose + ATP = D-ribose 5-phosphate + ADP + H(+) [RHEA:13697]

Pathway: D-ribose degradation (carbohydrate metabolism) in Streptomyces qinzhouensis.
